Menaquinone biosynthesis in Halorhabdus utahensis DSM 12940

Class: Quinol/quinone metabolism. Proteins placed by automatic annotation (unreviewed entries).

Sub-pathway: menaquinol from 1,4-dihydroxy-2-naphthoate
Step 1 of 2: 1,4-dihydroxy-2-naphthoate polyprenyltransferase (EC 2.5.1.74). Genes: menA (Huta_0394, C7NRE4)
  an all-trans-polyprenyl diphosphate + 1,4-dihydroxy-2-naphthoate + H(+) = a 2-demethylmenaquinol + CO2 + diphosphate [RHEA:26478]

Not placed at a step:
Member: o-succinylbenzoate synthase (EC 4.2.1.113). Genes: menC (Huta_0393, C7NRE3)
  (1R,6R)-6-hydroxy-2-succinyl-cyclohexa-2,4-diene-1-carboxylate = 2-succinylbenzoate + H2O [RHEA:10196]
Member: 2-succinyl-5-enolpyruvyl-6-hydroxy-3-cyclohexene-1-carboxylic-acid synthase (EC 2.2.1.9). Genes: menD (Huta_0815, C7NUA3)
  isochorismate + 2-oxoglutarate + H(+) = 5-enolpyruvoyl-6-hydroxy-2-succinyl-cyclohex-3-ene-1-carboxylate + CO2 [RHEA:25593]
Member: 1,4-dihydroxy-2-naphthoyl-CoA synthase (EC 4.1.3.36). Genes: menB (Huta_0395, C7NRE5)
  2-succinylbenzoyl-CoA + H(+) = 1,4-dihydroxy-2-naphthoyl-CoA + H2O [RHEA:26562]
